Organism: Salicibibacter cibarius. Proteins placed by automatic annotation (unreviewed entries).

Sub-pathway: (S)-malate from isocitrate
Step 2 of 2: malate synthase (EC 2.3.3.9). Genes: glcB (HUG15_17420, A0A7T6Z5I1)
  glyoxylate + acetyl-CoA + H2O = (S)-malate + CoA + H(+) [RHEA:18181]

Pathway: glyoxylate cycle (carbohydrate metabolism) in Salicibibacter cibarius.
